UMP biosynthesis via de novo pathway in Modicisalibacter xianhensis

Class: Pyrimidine metabolism. Proteins placed by automatic annotation (unreviewed entries).

Sub-pathway: (S)-dihydroorotate from bicarbonate
Step 1 of 3: carbamoyl-phosphate synthase (glutamine-hydrolyzing) (EC 6.3.5.5); glutaminase (EC 3.5.1.2). Genes: carA (SAMN04487959_106228, A0A1I3BGT0)
  hydrogencarbonate + L-glutamine + 2 ATP + H2O = carbamoyl phosphate + L-glutamate + 2 ADP + phosphate + 2 H(+) [RHEA:18633]
  L-glutamine + H2O = L-glutamate + NH4(+) [RHEA:15889]
Step 1 of 3: carbamoyl-phosphate synthase (glutamine-hydrolyzing) (EC 6.3.5.5); carbamoyl-phosphate synthase (ammonia) (EC 6.3.4.16). Genes: carB (SAMN04487959_106229, A0A1I3BHS6)
  hydrogencarbonate + L-glutamine + 2 ATP + H2O = carbamoyl phosphate + L-glutamate + 2 ADP + phosphate + 2 H(+) [RHEA:18633]
  hydrogencarbonate + NH4(+) + 2 ATP = carbamoyl phosphate + 2 ADP + phosphate + 2 H(+) [RHEA:18029]
Step 2 of 3: aspartate carbamoyltransferase (EC 2.1.3.2). Genes: SAMN04487959_10695 (A0A1I3BAI5)
  carbamoyl phosphate + L-aspartate = N-carbamoyl-L-aspartate + phosphate + H(+) [RHEA:20013]
Step 3 of 3: dihydroorotase (EC 3.5.2.3). Genes: pyrC (SAMN04487959_11935, A0A1I3FL63)
  (S)-dihydroorotate + H2O = N-carbamoyl-L-aspartate + H(+) [RHEA:24296]

Sub-pathway: orotate from (S)-dihydroorotate (quinone route)
Step 1 of 1: dihydroorotate dehydrogenase (quinone) (EC 1.3.5.2). Genes: pyrD (SAMN04487959_103149, A0A1I2ZJM5)
  (S)-dihydroorotate + a quinone = orotate + a quinol [RHEA:30187]

Sub-pathway: UMP from orotate
Step 1 of 2: orotate phosphoribosyltransferase (EC 2.4.2.10). Genes: pyrE (SAMN04487959_11943, A0A1I3FLS3)
  orotidine 5'-phosphate + diphosphate = orotate + 5-phospho-alpha-D-ribose 1-diphosphate [RHEA:10380]
Step 2 of 2: orotidine-5'-phosphate decarboxylase (EC 4.1.1.23). Genes: pyrF (SAMN04487959_104317, A0A1I3ADV8)
  orotidine 5'-phosphate + H(+) = UMP + CO2 [RHEA:11596]
